Histidine metabolism - Urechidicola croceus
KEGG pathway lul00340
Organism: Urechidicola croceus (Prokaryotes > Bacteria > Bacteroidota > Urechidicola)
Derived from the reference map by orthology, which does not show that the pathway is active here.
Only part of this genome's gene assignments is listed here.
Class: Metabolism > Amino acid metabolism

## Histidine biosynthesis, PRPP => histidine (module M00026, complete in this genome)
(1) 5-Phospho-alpha-D-ribose 1-diphosphate <=> 1-(5-Phospho-D-ribosyl)-ATP. 1-(5-Phospho-D-ribosyl)-ATP + Diphosphate <=> ATP + 5-Phospho-alpha-D-ribose 1-diphosphate (R01071, EC 2.4.2.17). Catalysed by ATP phosphoribosyltransferase: LPB138_06970.
(2) 1-(5-Phospho-D-ribosyl)-ATP => Phosphoribosyl-AMP. Reaction R04035.
(3) Phosphoribosyl-AMP => 5-(5-Phospho-D-ribosylaminoformimino)-1-(5-phosphoribosyl)-imidazole-4-carboxamide. Reaction R04037.
(4) 5-(5-Phospho-D-ribosylaminoformimino)-1-(5-phosphoribosyl)-imidazole-4-carboxamide => N-(5'-Phospho-D-1'-ribulosylformimino)-5-amino-1-(5''-phospho-D-ribosyl)-4-imidazolecarboxamide. Reaction R04640.
(5) N-(5'-Phospho-D-1'-ribulosylformimino)-5-amino-1-(5''-phospho-D-ribosyl)-4-imidazolecarboxamide => D-erythro-1-(Imidazol-4-yl)glycerol 3-phosphate. N-(5'-Phospho-D-1'-ribulosylformimino)-5-amino-1-(5''-phospho-D-ribosyl)-4-imidazolecarboxamide + L-Glutamine <=> D-erythro-1-(Imidazol-4-yl)glycerol 3-phosphate + 1-(5'-Phosphoribosyl)-5-amino-4-imidazolecarboxamide + L-Glutamate (R04558, EC 4.3.2.10). Catalysed by imidazole glycerol-phosphate synthase subunit HisF: LPB138_06940.
(6) D-erythro-1-(Imidazol-4-yl)glycerol 3-phosphate => 3-(Imidazol-4-yl)-2-oxopropyl phosphate. Reaction R03457.
(7) 3-(Imidazol-4-yl)-2-oxopropyl phosphate <=> L-Histidinol phosphate. L-Histidinol phosphate + 2-Oxoglutarate <=> 3-(Imidazol-4-yl)-2-oxopropyl phosphate + L-Glutamate (R03243, EC 2.6.1.9). Catalysed by histidinol-phosphate aminotransferase: LPB138_06960.
(8) L-Histidinol phosphate => L-Histidinol. Reaction R03013.
(9) L-Histidinol => L-Histidinal. L-Histidinol + NAD+ <=> L-Histidinal + NADH + H+ (R03012, EC 1.1.1.23). Catalysed by histidinol dehydrogenase: LPB138_06965.
(10) L-Histidinal => L-Histidine. L-Histidinal + H2O + NAD+ <=> L-Histidine + NADH + H+ (R01163, EC 1.1.1.23). Catalysed by histidinol dehydrogenase: LPB138_06965.

## Further reactions
Imidazole-4-acetaldehyde => Imidazole-4-acetate. Imidazole-4-acetaldehyde + NAD+ + H2O <=> Imidazole-4-acetate + NADH + H+ (R04065, EC 1.2.1.3). Catalysed by aldehyde dehydrogenase (NAD+): LPB138_01725.

## Modules complete in this genome
Histidine biosynthesis, PRPP => histidine (M00026)
